DNA damage response > base excision repair (BER) > DNA repair protein (XRCC1)
Aegilops tauschii, MapMan bin assignment (PLAZA 5.0)

Identifier: 14.5.7
Parent bin: DNA damage response > base excision repair (BER)

Genes assigned to this bin (1):
- AET7Gv20230300
